EMBL GEMs Bacillus aurantiacus DSM 18675: Transport
Organism: Bacillus aurantiacus DSM 18675
80 reactions and 91 genes.
The model file names no subsystems; reactions are grouped by the subsystem or pathway that their identifiers have in BiGG, VMH, KEGG or MetaCyc, so a group may be only a fragment of its pathway.

reaction | equation | compartment | EC | gene rule | PMID
2 Phosphoglycolate transport inout via proton symport | H+ [extracellular space] + 2-Phosphoglycolate [extracellular space] ⇌ 2-Phosphoglycolate [cytosol] + H+ [cytosol] | several | - | - | -
3  AMP transport inout via proton symport | 3'-AMP [extracellular space] + H+ [extracellular space] ⇌ H+ [cytosol] + 3'-AMP [cytosol] | several | - | - | -
3  CMP transport in via proton symport | 3'-cmp [extracellular space] + H+ [extracellular space] ⇌ H+ [cytosol] + 3'-cmp [cytosol] | several | - | - | -
Guanosine 3  phsophate transport inout via proton symport | 3'-GMP [extracellular space] + H+ [extracellular space] ⇌ H+ [cytosol] + 3'-GMP [cytosol] | several | - | - | -
3  UMP transport in via proton symport | 3'-UMP [extracellular space] + H+ [extracellular space] ⇌ H+ [cytosol] + 3'-UMP [cytosol] | several | - | - | -
L arabinitol transport via passive diffusion | L Arabinitol [extracellular space] ⇌ L Arabinitol [cytosol] | several | - | - | -
L-arabinose transport via ABC system | ATP [cytosol] + H2O [cytosol] + L-Arabinose [extracellular space] → ADP [cytosol] + L-Arabinose [cytosol] + H+ [cytosol] + Phosphate [cytosol] | several | 3.6.3.17 | WP_026688885.1 | -
L-arabinose transport via proton symport | L-Arabinose [extracellular space] + H+ [extracellular space] ⇌ L-Arabinose [cytosol] + H+ [cytosol] | several | - | WP_035186797.1 | -
L asparagine reversible transport via proton symport | L-Asparagine [extracellular space] + H+ [extracellular space] ⇌ L-Asparagine [cytosol] + H+ [cytosol] | several | - | WP_026691119.1 | -
L aspartate reversible transport via proton symport | L-Aspartate [extracellular space] + H+ [extracellular space] ⇌ L-Aspartate [cytosol] + H+ [cytosol] | several | - | WP_026691119.1 or WP_026691736.1 | -
Beta Alanine transport in via proton symport | Beta-Alanine [extracellular space] + H+ [extracellular space] → Beta-Alanine [cytosol] + H+ [cytosol] | several | - | WP_026690201.1 | -
Calcium efflux  via ABC system | ATP [cytosol] + Calcium [cytosol] + H2O [cytosol] → ADP [cytosol] + H+ [cytosol] + Phosphate [cytosol] + Calcium [extracellular space] | several | 3.6.3, 3.6.3.8 | WP_026689960.1 | -
Cadmium transport out via ABC system | ATP [cytosol] + Cadmium [cytosol] + H2O [cytosol] → ADP [cytosol] + H+ [cytosol] + Phosphate [cytosol] + Cadmium [extracellular space] | several | 3.6.3.46 | WP_026688754.1 | -
Choline transport via ABC system | ATP [cytosol] + H2O [cytosol] + Choline [extracellular space] → ADP [cytosol] + Choline [cytosol] + H+ [cytosol] + Phosphate [cytosol] | several | - | WP_026689724.1 and WP_051314720.1 | -
Citrate transport in via Ni complex | Citrate [extracellular space] + H+ [extracellular space] + Nickel [extracellular space] → Citrate [cytosol] + H+ [cytosol] + Nickel [cytosol] | several | - | - | -
Cobalt transport via ABC system | ATP [cytosol] + H2O [cytosol] + Co2+ [extracellular space] → ADP [cytosol] + Co2+ [cytosol] + H+ [cytosol] + Phosphate [cytosol] | several | - | WP_026688594.1 and WP_026688595.1 and WP_026688596.1 | -
L-carnitine transport via ABC system | ATP [cytosol] + H2O [cytosol] + L-Carnitine [extracellular space] → ADP [cytosol] + L-Carnitine [cytosol] + H+ [cytosol] + Phosphate [cytosol] | several | - | WP_026689724.1 and WP_051314720.1 | -
Copper export via ATPase | ATP [cytosol] + Cu2+ [cytosol] + H2O [cytosol] → ADP [cytosol] + H+ [cytosol] + Phosphate [cytosol] + Cu2+ [extracellular space] | several | 3.6.3.4 | WP_026688758.1 | -
Cytidine transport in via proton symport | Cytidine [extracellular space] + H+ [extracellular space] → Cytidine [cytosol] + H+ [cytosol] | several | - | WP_026691083.1 | -
D-alanine transport via proton symport | D-Alanine [extracellular space] + H+ [extracellular space] ⇌ D-Alanine [cytosol] + H+ [cytosol] | several | - | WP_026691213.1 or WP_026691673.1 or WP_051314865.1 | -
Dodecanoate transport via proton symport | Dodecanoate (n-C12:0) [periplasm] + H+ [periplasm] → Dodecanoate (n-C12:0) [cytosol] + H+ [cytosol] | several | - | - | -
Dextrin transport in via proton symport | H+ [extracellular space] + Dextrin [extracellular space] → H+ [cytosol] + Dextrin [cytosol] | several | - | - | -
Dipeptide transport via ABC system  cgly | ATP [cytosol] + H2O [cytosol] + Cys-Gly [extracellular space] → ADP [cytosol] + Cys-Gly [cytosol] + H+ [cytosol] + Phosphate [cytosol] | several | - | WP_026690139.1 and WP_026690140.1 and WP_026690141.1 and WP_035186870.1 | -
D-serine transport via proton symport | H+ [extracellular space] + D-Serine [extracellular space] ⇌ H+ [cytosol] + D-Serine [cytosol] | several | - | WP_026691673.1 | -
Ethanolamine transport inout via proton symport | Ethanolamine [extracellular space] + H+ [extracellular space] → Ethanolamine [cytosol] + H+ [cytosol] | several | - | WP_026688859.1 | -
Iron (II) transport via ABC system | ATP [cytosol] + H2O [cytosol] + Fe2+ [extracellular space] → ADP [cytosol] + Fe2+ [cytosol] + H+ [cytosol] + Phosphate [cytosol] | several | - | WP_026689084.1 or WP_026691779.1 or WP_084405804.1 | -
D-fructose transport via PEP:Pyr PTS | Phosphoenolpyruvate [cytosol] + D-Fructose [extracellular space] → D-Fructose 1-phosphate [cytosol] + Pyruvate [cytosol] | several | - | WP_026690768.1 or (WP_026690575.1 and WP_026690576.1 and WP_026690768.1) | -
Fumarate reversible transport via symport | Fumarate [extracellular space] + H+ [extracellular space] ⇌ Fumarate [cytosol] + H+ [cytosol] | several | - | WP_026691736.1 or WP_084405838.1 | -
D-glucose transport via ABC system | ATP [cytosol] + H2O [cytosol] + D-Glucose [extracellular space] → ADP [cytosol] + D-Glucose [cytosol] + H+ [cytosol] + Phosphate [cytosol] | several | 3.6.3.17 | WP_026688752.1 and WP_026690496.1 and WP_026690497.1 | -
D-glucose transport via PEP:Pyr PTS | Phosphoenolpyruvate [cytosol] + D-Glucose [extracellular space] → D-Glucose 6-phosphate [cytosol] + Pyruvate [cytosol] | several | - | (WP_026689062.1 and WP_026689387.1) or (WP_026690575.1 and WP_026690576.1 and WP_026690577.1) | -
L-glutamine transport via ABC system | ATP [cytosol] + H2O [cytosol] + L-Glutamine [extracellular space] → ADP [cytosol] + L-Glutamine [cytosol] + H+ [cytosol] + Phosphate [cytosol] | several | 3.6.3.21 | WP_026691741.1 and WP_026691742.1 and WP_084405880.1 | -
L-glutamate transport via ABC system | ATP [cytosol] + H2O [cytosol] + L-Glutamate [extracellular space] → ADP [cytosol] + L-Glutamate [cytosol] + H+ [cytosol] + Phosphate [cytosol] | several | 3.6.3.21 | WP_026691741.1 and WP_026691742.1 | -
L glutamate transport via proton symport  reversible | L-Glutamate [extracellular space] + H+ [extracellular space] ⇌ L-Glutamate [cytosol] + H+ [cytosol] | several | - | WP_026691736.1 | -
Na+/glutamate symport | L-Glutamate [extracellular space] + Sodium [extracellular space] → L-Glutamate [cytosol] + Sodium [cytosol] | several | - | WP_026691736.1 | -
Glycine betaine transport via ABC system | ATP [cytosol] + H2O [cytosol] + Glycine betaine [extracellular space] → ADP [cytosol] + Glycine betaine [cytosol] + H+ [cytosol] + Phosphate [cytosol] | several | - | (WP_026689724.1 and WP_051314720.1) or (WP_026688423.1 and WP_026688425.1 and WP_026689729.1) or (WP_026689729.1 and WP_026690143.1 and WP_051314721.1) | -
Glycine betaine transport via proton symport, reversible | Glycine betaine [extracellular space] + H+ [extracellular space] ⇌ Glycine betaine [cytosol] + H+ [cytosol] | several | - | WP_026688839.1 or WP_051314725.1 | -
Sn-Glycerol 3-phosphate transport via ABC system | ATP [cytosol] + H2O [cytosol] + Glycerol 3-phosphate [extracellular space] → ADP [cytosol] + Glycerol 3-phosphate [cytosol] + H+ [cytosol] + Phosphate [cytosol] | several | 3.6.3.20 | (WP_026691122.1 and WP_026691123.1 and WP_035187360.1) or (WP_026689039.1 and WP_026690313.1 and WP_026690314.1 and WP_026690315.1) | -
Glycerol transport via uniport (facilitated diffusion) | Glycerol [extracellular space] → Glycerol [cytosol] | several | - | WP_051314765.1 | -
Hexadecanoate transport via proton symport | H+ [periplasm] + Hexadecanoate (n-C16:0) [periplasm] → H+ [cytosol] + Hexadecanoate (n-C16:0) [cytosol] | several | - | WP_026689374.1 | -
Hexanesulfonate transport via ABC system | ATP [cytosol] + H2O [cytosol] + Hexanesulfonate [extracellular space] → ADP [cytosol] + H+ [cytosol] + Phosphate [cytosol] + Hexanesulfonate [cytosol] | several | - | - | -
Mercury transport | Hg2+ [extracellular space] ⇌ Hg2+ [cytosol] | several | - | WP_051314789.1 | -
L isoleucine reversible transport via proton symport | H+ [extracellular space] + L-Isoleucine [extracellular space] ⇌ H+ [cytosol] + L-Isoleucine [cytosol] | several | - | WP_026690677.1 | -
Inositol transport in via proton symport | H+ [extracellular space] + Myo-Inositol [extracellular space] ⇌ H+ [cytosol] + Myo-Inositol [cytosol] | several | - | - | -
Potassium transport via uniport (facilitated diffusion) | Potassium [extracellular space] → Potassium [cytosol] | several | - | WP_051314821.1 | -
Lactose transport via PEP:Pyr PTS | Phosphoenolpyruvate [cytosol] + Lactose [extracellular space] → Pyruvate [cytosol] + Lactose-6-phosphate [cytosol] | several | - | - | -
Lactose transport via ABC system (import) | ATP [cytosol] + H2O [cytosol] + Lactose [extracellular space] → ADP [cytosol] + H+ [cytosol] + Lactose [cytosol] + Phosphate [cytosol] | several | - | WP_026688866.1 and WP_026688867.1 and WP_084405875.1 | -
L leucine reversible transport via proton symport | H+ [extracellular space] + L-Leucine [extracellular space] ⇌ H+ [cytosol] + L-Leucine [cytosol] | several | - | WP_026690677.1 | -
Malate HNa lactate antiporter | L-Lactate [cytosol] + Sodium [cytosol] + 2 H+ [extracellular space] + L-Malate [extracellular space] → 2 H+ [cytosol] + L-Malate [cytosol] + L-Lactate [extracellular space] + Sodium [extracellular space] | several | - | WP_026688467.1 | -
L malate reversible transport via proton symport | H+ [extracellular space] + L-Malate [extracellular space] ⇌ H+ [cytosol] + L-Malate [cytosol] | several | - | WP_026691119.1 or WP_026691736.1 or WP_084405838.1 | -
Malate transport via diffusion (periplasm to cytosol) | H+ [periplasm] + L-Malate [periplasm] ⇌ H+ [cytosol] + L-Malate [cytosol] | several | - | - | -
Namalate symporter | L-Malate [extracellular space] + Sodium [extracellular space] → L-Malate [cytosol] + Sodium [cytosol] | several | - | WP_026689275.1 | -
Maltose transport via ABC system | ATP [cytosol] + H2O [cytosol] + Maltose [extracellular space] → ADP [cytosol] + H+ [cytosol] + Maltose [cytosol] + Phosphate [cytosol] | several | 3.6.3.19 | (WP_026688752.1 and WP_026690496.1 and WP_026690497.1) or (WP_026689039.1 and WP_026690313.1 and WP_026690314.1 and WP_026690315.1) | -
MALTHPabc | ATP [cytosol] + H2O [cytosol] + Maltoheptaose [extracellular space] → ADP [cytosol] + H+ [cytosol] + Maltoheptaose [cytosol] + Phosphate [cytosol] | several | - | WP_026688752.1 and WP_026690496.1 and WP_026690497.1 | -
Maltose transport via PEP:Pyr PTS | Phosphoenolpyruvate [cytosol] + Maltose [extracellular space] → Maltose 6'-phosphate [cytosol] + Pyruvate [cytosol] | several | - | - | -
L-methionine transport via ABC system | ATP [cytosol] + H2O [cytosol] + L-Methionine [extracellular space] → ADP [cytosol] + H+ [cytosol] + L-Methionine [cytosol] + Phosphate [cytosol] | several | - | (WP_026688447.1 and WP_026688449.1 and WP_084405546.1) or (WP_026691670.1 and WP_026691671.1 and WP_026691672.1) | -
L methionine S oxide transport via ABC system | ATP [cytosol] + H2O [cytosol] + L Methionine S oxide [extracellular space] → ADP [cytosol] + H+ [cytosol] + Phosphate [cytosol] + L Methionine S oxide [cytosol] | several | - | WP_026688447.1 and WP_026688449.1 and WP_084405546.1 | -
L methionine R oxide transport via ABC system | ATP [cytosol] + H2O [cytosol] + L methionine R oxide [extracellular space] → ADP [cytosol] + H+ [cytosol] + Phosphate [cytosol] + L methionine R oxide [cytosol] | several | - | WP_026688447.1 and WP_026688449.1 and WP_084405546.1 | -
Magnesium transport in/out via permease (no H+) | Magnesium [extracellular space] → Magnesium [cytosol] | several | - | WP_026688741.1 or WP_026690655.1 | -
Manganese transport via ABC system | ATP [cytosol] + H2O [cytosol] + Mn2+ [extracellular space] → ADP [cytosol] + H+ [cytosol] + Mn2+ [cytosol] + Phosphate [cytosol] | several | 3.6.3.35 | WP_026689346.1 or (WP_026689232.1 and WP_035186153.1) | -
Sodium proton antiporter (H:NA is 2) | Sodium [cytosol] + 2 H+ [extracellular space] → 2 H+ [cytosol] + Sodium [extracellular space] | several | - | WP_026688497.1 | -
Ammonia ireversible transport (periplasm) | H+ [periplasm] + Ammonium [periplasm] → H+ [cytosol] + Ammonium [cytosol] | several | - | WP_026688907.1 | -
Nitrate transport in via proton symport | Nitrate [cytosol] + H+ [extracellular space] → H+ [cytosol] + Nitrate [extracellular space] | several | - | - | -
O-antigen unit (O5) translocase | H+ [periplasm] + Undecaprenyl diphosphate galactose-rhamnose-mannose-abequose-acetyl [cytosol] → H+ [cytosol] + Undecaprenyl diphosphate galactose-rhamnose-mannose-abequose-acetyl [periplasm] | several | - | - | -
O-antigen unit (O5) translocase | Undecaprenyl diphosphate galactose-rhamnose-mannose-abequose-acetyl [periplasm] → Undecaprenyl diphosphate galactose-rhamnose-mannose-abequose-acetyl [extracellular space] | several | - | - | -
PACt2r | H+ [extracellular space] + Phenylacetic acid [extracellular space] ⇌ H+ [cytosol] + Phenylacetic acid [cytosol] | several | - | - | -
Phosphate transport via ABC system | ATP [cytosol] + H2O [cytosol] + Phosphate [extracellular space] → ADP [cytosol] + H+ [cytosol] + 2 Phosphate [cytosol] | several | 3.6.3.27 | WP_026690402.1 or (WP_026690403.1 and WP_026690404.1 and WP_026690405.1 and WP_051314834.1) | -
Phosphate transport in/out via three Na+ symporter | 3 Sodium [extracellular space] + Phosphate [extracellular space] → 3 Sodium [cytosol] + Phosphate [cytosol] | several | - | WP_026689194.1 or WP_026689248.1 | -
L-proline transport via ABC system | ATP [cytosol] + H2O [cytosol] + L-Proline [extracellular space] → ADP [cytosol] + H+ [cytosol] + Phosphate [cytosol] + L-Proline [cytosol] | several | - | (WP_026689724.1 and WP_051314720.1) or (WP_026689729.1 and WP_026690143.1 and WP_051314721.1) | -
D-ribose transport via ABC system | ATP [cytosol] + H2O [cytosol] + D-Ribose [extracellular space] → ADP [cytosol] + H+ [cytosol] + Phosphate [cytosol] + D-Ribose [cytosol] | several | 3.6.3.17 | WP_026688752.1 and WP_026690496.1 and WP_026690497.1 | -
Sulfate transport in via proton symport | H+ [extracellular space] + Sulfate [extracellular space] → H+ [cytosol] + Sulfate [cytosol] | several | - | WP_026691093.1 or WP_035186633.1 | -
Sulfur diffusion | Sulfur [extracellular space] ⇌ Sulfur [cytosol] | several | - | none (spontaneous) | -
Sucrose transport via PEP:Pyr PTS | Phosphoenolpyruvate [cytosol] + Sucrose [extracellular space] → Pyruvate [cytosol] + Sucrose 6-phosphate [cytosol] | several | - | WP_026691252.1 | -
Thymidine transport in via proton symport | H+ [extracellular space] + Thymidine [extracellular space] → H+ [cytosol] + Thymidine [cytosol] | several | - | WP_026691083.1 | -
Trehalose  transport via ABC system | ATP [cytosol] + H2O [cytosol] + Trehalose [extracellular space] → ADP [cytosol] + H+ [cytosol] + Phosphate [cytosol] + Trehalose [cytosol] | several | - | WP_026688752.1 and WP_026690496.1 and WP_026690497.1 | -
Trehalose transport via PEP:Pyr PTS | Phosphoenolpyruvate [cytosol] + Trehalose [extracellular space] → Pyruvate [cytosol] + Alpha,alpha'-Trehalose 6-phosphate [cytosol] | several | 2.7.1.69 | WP_026691252.1 or (WP_026689006.1 and WP_026690575.1 and WP_026690576.1) | -
Uracil transport in via proton symport | H+ [extracellular space] + Uracil [extracellular space] → H+ [cytosol] + Uracil [cytosol] | several | - | WP_026689973.1 | -
L valine reversible transport via proton symport | H+ [extracellular space] + L-Valine [extracellular space] ⇌ H+ [cytosol] + L-Valine [cytosol] | several | - | WP_026690677.1 | -
Zinc transport via ABC system | ATP [cytosol] + H2O [cytosol] + Zinc [extracellular space] → ADP [cytosol] + H+ [cytosol] + Phosphate [cytosol] + Zinc [cytosol] | several | 3.6.3.5 | WP_026689346.1 or (WP_026689232.1 and WP_035186153.1) | -
Acetoin transport via ABC system | ATP [cytosol] + H2O [cytosol] + R Acetoin [extracellular space] → ADP [cytosol] + H+ [cytosol] + Phosphate [cytosol] + R Acetoin [cytosol] | several | - | WP_026689007.1 and WP_026689008.1 and WP_026689719.1 and WP_084405776.1 | -
Acetoin efflux  via ABC system | ATP [cytosol] + H2O [cytosol] + R Acetoin [cytosol] → ADP [cytosol] + H+ [cytosol] + Phosphate [cytosol] + R Acetoin [extracellular space] | several | - | WP_026689007.1 and WP_026689008.1 and WP_026689719.1 and WP_084405776.1 | -